Multi-process regulation > circadian clock system > evening element regulation > clock factor (REVEILLE)
Spirodela polyrhiza, MapMan bin assignment (MapMan store resource 545)

Identifier: 27.1.6.2
Parent bin: Multi-process regulation > circadian clock system > evening element regulation

Genes assigned to this bin (2):
- spipo6g0067500
- spipo5g0048300
